One subsystem of EMBL GEMs Gluconobacter oxydans H24, a genome-scale metabolic model of Gluconobacter oxydans H24: 39 reactions and 28 genes.
The model file names no subsystems; reactions are grouped by the subsystem or pathway that their identifiers have in BiGG, VMH, KEGG or MetaCyc, so a group may be only a fragment of its pathway.

- H+ [cytosol] + 2 Chloride [periplasm] → 2 Chloride [cytosol] + H+ [periplasm]. Chloride transport out via proton antiport (2:1) (periplasm), encoded by WP_015072387.1.
- 4 Cu+ + 4 H+ + O2 → 4 Cu2+ + 2 H2O in the periplasm. Cuprous Oxidase (Cu+1) (EC 1.16.3), encoded by WP_015072656.1.
- ATP [cytosol] + Cu2+ [cytosol] + H2O [cytosol] → ADP [cytosol] + H+ [cytosol] + Phosphate [cytosol] + Cu2+ [periplasm]. Copper (Cu+2) ABC transporter (periplasm) (EC 3.6.3.4), encoded by WP_016738149.1.
- Reduced FMN + Isethionic acid + O2 → FMN + Glycolaldehyde + H+ + H2O + Sulfite in the cytosol. FMNH2-dependent monooxygenase (EC 1.14.14.5), encoded by WP_015074489.1.
- Reduced FMN + Methanesulfonate + O2 → Formaldehyde + FMN + H+ + H2O + Sulfite in the cytosol. FMNH2-dependent monooxygenase (methanesulfonate) (EC 1.14.14.5), encoded by WP_015074489.1.
- Ethanesulfonate + Reduced FMN + O2 → Acetaldehyde + FMN + H+ + H2O + Sulfite in the cytosol. FMNH2-dependent monooxygenase (ethanesulfonate), encoded by WP_015074489.1.
- Butanesulfonate + Reduced FMN + O2 → Butanal + FMN + H+ + H2O + Sulfite in the cytosol. FMNH2-dependent monooxygenase (butanesulfonate) (EC 1.14.14.5), encoded by WP_015074489.1.
- Reduced FMN + O2 + Sulfoacetate → FMN + Glyoxylate + H+ + H2O + Sulfite in the cytosol. FMNH2-dependent monooxygenase (sulfoacetate), encoded by WP_015074489.1.
- ATP [cytosol] + H2O [cytosol] + Fe-enterobactin [periplasm] → ADP [cytosol] + Fe-enterobactin [cytosol] + H+ [cytosol] + Phosphate [cytosol]. Fe-enterobactin transport via ABC system (periplasm) (EC 3.6.3.34), no gene assigned.
- FADH2 + 2 Fe-enterobactin → 2 Enterochelin + FAD + 2 Fe2+ + 2 H+ in the cytosol. Fe-enterobactin reduction (Fe(III)-unloading), no gene assigned.
- Fe2+ [cytosol] + H+ [periplasm] → H+ [cytosol] + Fe2+ [periplasm]. Iron (Fe+2) transport out via proton antiport (periplasm), encoded by WP_015072385.1.
- ATP [cytosol] + H2O [cytosol] + Fe2+ [periplasm] → ADP [cytosol] + Fe2+ [cytosol] + H+ [cytosol] + Phosphate [cytosol]. Iron (II) transport via ABC system (periplasm), encoded by WP_015073822.1.
- 4 Fe2+ + 4 H+ + O2 → 4 Fe3+ + 2 H2O in the periplasm. Ferroxidase (EC 1.16.3.1), encoded by WP_015072656.1.
- Enterochelin [periplasm] + H+ [periplasm] → H+ [cytosol] + Enterochelin [extracellular space]. Enterochelin transport (secretion periplasm), encoded by WP_007281952.1 or WP_015073018.1 or WP_015073973.1.
- Magnesium [periplasm] → Magnesium [cytosol]. Magnesium (+2) transport in via diffusion, encoded by WP_015072779.1.
- ATP [cytosol] + H2O [cytosol] + Magnesium [periplasm] → ADP [cytosol] + H+ [cytosol] + Magnesium [cytosol] + Phosphate [cytosol]. Magnesium (Mg+2) ABC transporter (ubtake, periplasm) (EC 3.6.3.2), encoded by WP_015072946.1.
- Mn2+ [cytosol] + H+ [periplasm] → H+ [cytosol] + Mn2+ [periplasm]. Manganese (Mn+2) transport out via proton antiport (periplasm), encoded by WP_015072384.1 or WP_015072385.1.
- ATP [cytosol] + H2O [cytosol] + Molybdate [periplasm] → ADP [cytosol] + H+ [cytosol] + Molybdate [cytosol] + Phosphate [cytosol]. Molybdate transport via ABC system (periplasm) (EC 3.6.3.29), encoded by WP_015074510.1 and WP_015074511.1 and WP_015074512.1 and WP_016738292.1.
- Sodium [cytosol] + 2 H+ [periplasm] → 2 H+ [cytosol] + Sodium [periplasm]. Sodium proton antiporter (H:NA is 2) (periplasm), encoded by WP_029495839.1.
- Sodium [cytosol] + H+ [periplasm] → H+ [cytosol] + Sodium [periplasm]. Sodium transport out via proton antiport (cytoplasm to periplasm), encoded by WP_015073087.1 or WP_015074117.1 or WP_015074282.1 or WP_016738384.1.
- Ammonium [periplasm] ⇌ Ammonium [cytosol]. Ammonia reversible transport (periplasm), encoded by WP_015073164.1 (can also be spontaneous).
- H+ [periplasm] + Nitrite [periplasm] ⇌ H+ [cytosol] + Nitrite [cytosol]. Nitrite transport in via proton symport, reversible (periplasm), no gene assigned.
- O2 [periplasm] ⇌ O2 [cytosol]. O2 transport via diffusion (periplasm), spontaneous (no gene).
- H+ [periplasm] + Phosphate [periplasm] ⇌ H+ [cytosol] + Phosphate [cytosol]. Phosphate reversible transport via symport (periplasm), encoded by WP_015074212.1.
- ATP [cytosol] + H2O [cytosol] + Phosphate [periplasm] → ADP [cytosol] + H+ [cytosol] + 2 Phosphate [cytosol]. Phosphate transport via ABC system (uptake, periplasm) (EC 3.6.3.27), encoded by WP_007281581.1 and WP_015073018.1 and WP_015073200.1 and WP_015073201.1.
- ATP [cytosol] + H2O [cytosol] + Salmochelin-S4-Fe-III [periplasm] → ADP [cytosol] + H+ [cytosol] + Phosphate [cytosol] + Salmochelin-S4-Fe-III [cytosol]. Salmochelin S4 Fe III transport via ABC system periplasm, no gene assigned.
- FADH2 + 2 Salmochelin-S4-Fe-III → FAD + 2 Fe2+ + 2 H+ + 2 Salmochelin-S4 in the cytosol. Salmochelin S4 Fe III reduction Fe III unloading, no gene assigned.
- H+ [periplasm] + Salmochelin-S4 [periplasm] → H+ [cytosol] + Salmochelin-S4 [extracellular space]. Salmochelin S4 transport secretion periplasm, no gene assigned.
- ATP [cytosol] + H2O [cytosol] + Sulfate [periplasm] → ADP [cytosol] + H+ [cytosol] + Phosphate [cytosol] + Sulfate [cytosol]. Sulfate transport via ABC system (periplasm) (EC 3.6.3.25), encoded by (WP_015073001.1 and WP_015074510.1 and WP_015074511.1 and WP_016738292.1) or (WP_015074510.1 and WP_015074511.1 and WP_015074512.1 and WP_016738292.1).
- ATP [cytosol] + H2O [cytosol] + Thiosulfate [periplasm] → ADP [cytosol] + H+ [cytosol] + Phosphate [cytosol] + Thiosulfate [cytosol]. Thiosulfate transport via ABC system (periplasm) (EC 3.6.3.25), encoded by (WP_015073001.1 and WP_015074510.1 and WP_015074511.1 and WP_016738292.1) or (WP_015074510.1 and WP_015074511.1 and WP_015074512.1 and WP_016738292.1).
- Zinc [cytosol] + H+ [periplasm] → H+ [cytosol] + Zinc [periplasm]. Zinc (Zn+2) transport out via proton antiport (periplasm), encoded by WP_015072384.1 or WP_015072385.1.
- Cadmium [cytosol] + H+ [periplasm] → H+ [cytosol] + Cadmium [periplasm]. Cadmium (Cd+2) transport out via proton antiport (periplasm), encoded by WP_015072384.1 or WP_015072385.1.
- Cadmium [periplasm] → Cadmium [cytosol]. Cadmium (+2) transport in via permease (no H+), no gene assigned.
- Co2+ [cytosol] + H+ [periplasm] → H+ [cytosol] + Co2+ [periplasm]. Cobalt (Co+2) transport out via proton antiport (periplasm), encoded by WP_015072384.1 or WP_015072385.1.
- Co2+ [periplasm] → Co2+ [cytosol]. Cobalt transport in via permease (no H+), encoded by WP_015072779.1.
- H+ [periplasm] + Potassium [periplasm] → H+ [cytosol] + Potassium [cytosol]. Potassium transport in via proton symport (periplasm), encoded by WP_016737643.1.
- Potassium [cytosol] + H+ [periplasm] → H+ [cytosol] + Potassium [periplasm]. Potassium transport out via proton antiport (periplasm), encoded by WP_015073087.1.
- Nickel [cytosol] + H+ [periplasm] → H+ [cytosol] + Nickel [periplasm]. Nickle (Ni+2) transport out via proton antiport (periplasm), encoded by WP_015072384.1 or WP_015072385.1.
- Nickel [periplasm] → Nickel [cytosol]. Nickel (+2) transport in via permease (no H+), encoded by WP_015072779.1.

Genes: WP_015072384.1, WP_015072385.1, WP_015072387.1, WP_015072779.1, WP_015072656.1, WP_016738149.1, WP_015074489.1, WP_015073822.1, WP_007281952.1, WP_015073018.1, WP_015073973.1, WP_016737643.1, WP_015073087.1, WP_015072946.1, WP_015074510.1, WP_015074511.1, WP_015074512.1, WP_016738292.1, WP_029495839.1, WP_015074117.1, WP_015074282.1, WP_016738384.1, WP_015073164.1, WP_015074212.1, WP_007281581.1, WP_015073200.1, WP_015073201.1, WP_015073001.1

Subsystem: Inorganic Ion Transport and Metabolism